Organism: Bimuria novae-zelandiae CBS 107.79. Proteins placed by automatic annotation (unreviewed entries).

Member: gluconokinase (EC 2.7.1.12). Genes: BU23DRAFT_480429 (A0A6A5UV59)
  D-gluconate + ATP = 6-phospho-D-gluconate + ADP + H(+) [RHEA:19433]

Pathway: D-gluconate degradation (carbohydrate acid metabolism) in Bimuria novae-zelandiae CBS 107.79.
